L-alanine degradation via transaminase pathway in Phytophthora ramorum

Class: Amino-acid degradation. Proteins placed by automatic annotation (unreviewed entries).

Other members. Genes: Phyra71911 (H3G9Z7), Phyra71912 (H3G9Z8)
